Peptidoglycan recycling in Micromonospora kangleipakensis

Class: Cell wall biogenesis. Proteins placed by automatic annotation (unreviewed entries).

Member: anhydro-N-acetylmuramic acid kinase (EC 2.7.1.170). Genes: anmK (EV384_2620, A0A4Q8B8Y3)
  1,6-anhydro-N-acetyl-beta-muramate + ATP + H2O = N-acetyl-D-muramate 6-phosphate + ADP + H(+) [RHEA:24952]
